One subsystem of EMBL GEMs bacterium A37T11, a genome-scale metabolic model of bacterium A37T11: 4 reactions and 3 genes.
The model file names no subsystems; reactions are grouped by the subsystem or pathway that their identifiers have in BiGG, VMH, KEGG or MetaCyc, so a group may be only a fragment of its pathway.

reaction | equation | compartment | EC | gene rule | PMID
Dihydrodipicolinate reductase (NADH) reversible | 2,3-Dihydrodipicolinate + H+ + NADH <-> NAD+ + 2,3,4,5-Tetrahydrodipicolinate | cytosol | 1.3.1.26 | WP_092392554.1 | -
L-2,3,4,5-tetrahydrodipicolinate N2-acetyltransferase | Acetyl-CoA + H2O + 2,3,4,5-Tetrahydrodipicolinate -> CoA + N-Acetyl-L-2-amino-6-oxopimelate | cytosol | 2.3.1.89 | WP_092392390.1 | -
E N-acetyl-L,L-diaminopimelate aminotransferase | L-Glutamate + N-Acetyl-L-2-amino-6-oxopimelate <-> 2-Oxoglutarate + N6-Acetyl-LL-2,6-diaminoheptanedioate | cytosol | 2.6.1.- | WP_092392422.1 | -
N-acetyl-L,L-diaminopimelate deacetylase | H2O + N6-Acetyl-LL-2,6-diaminoheptanedioate <-> LL-2,6-Diaminoheptanedioate + Acetate | cytosol | 3.5.1.47 | - | -

Genes: WP_092392422.1, WP_092392554.1, WP_092392390.1

Subsystem: Lysine biosynthesis